# Alanine, aspartate and glutamate metabolism - Rhodomicrobium lacus
KEGG pathway rlac00250
Organism: Rhodomicrobium lacus (Prokaryotes > Bacteria > Alphaproteobacteria > Rhodomicrobium)
The steps and any description are KEGG's general ones. This genome's genes are matched to them by orthology.
Only part of this genome's gene assignments is listed here.
Class: Metabolism > Amino acid metabolism

## Reactions
- Succinate semialdehyde => Succinate. Succinate semialdehyde + NAD+ + H2O <=> Succinate + NADH + H+ (R00713, EC 1.2.1.16). Catalysed by succinate-semialdehyde dehydrogenase / glutarate-semialdehyde dehydrogenase: QMO75_10400, QMO75_16425.
- Succinate semialdehyde => Succinate. Succinate semialdehyde + NADP+ + H2O <=> Succinate + NADPH + H+ (R00714, EC 1.2.1.16, 1.2.1.79). Catalysed by succinate-semialdehyde dehydrogenase / glutarate-semialdehyde dehydrogenase: QMO75_10400, QMO75_16425.
- L-Glutamate <=> Ammonia + 2-Oxoglutarate. L-Glutamate + NADP+ + H2O <=> 2-Oxoglutarate + Ammonia + NADPH + H+ (R00248, EC 1.4.1.13). Catalysed by glutamate synthase (NADPH) large chain: gltB (QMO75_07680); glutamate synthase (NADPH) small chain: QMO75_07675.
- L-Glutamine + 2-Oxoglutarate => L-Glutamate. 2 L-Glutamate + NADP+ <=> L-Glutamine + 2-Oxoglutarate + NADPH + H+ (R00114, EC 1.4.1.13). Catalysed by glutamate synthase (NADPH) large chain: gltB; glutamate synthase (NADPH) small chain: QMO75_07675.
- L-Glutamate => L-Glutamine. ATP + L-Glutamate + Ammonia <=> ADP + Orthophosphate + L-Glutamine (R00253, EC 6.3.1.2). Catalysed by glutamine synthetase: glnA (QMO75_05695), QMO75_15015.
- L-Glutamine => Ammonia + L-Glutamate. L-Glutamine + H2O <=> L-Glutamate + Ammonia (R00256, EC 3.5.1.2, 6.3.5.5). Catalysed by carbamoyl-phosphate synthase large subunit: carB (QMO75_08905); carbamoyl-phosphate synthase small subunit: carA (QMO75_15950); phosphoribosylformylglycinamidine synthase subunit PurQ / glutaminase: purQ (QMO75_08345).
- L-Glutamine => Carbamoyl phosphate. 2 ATP + L-Glutamine + HCO3- + H2O <=> 2 ADP + Orthophosphate + L-Glutamate + Carbamoyl phosphate (R00575, EC 6.3.5.5). Catalysed by carbamoyl-phosphate synthase large subunit: carB; carbamoyl-phosphate synthase small subunit: carA.
- L-Glutamine => D-Glucosamine 6-phosphate. L-Glutamine + D-Fructose 6-phosphate <=> L-Glutamate + D-Glucosamine 6-phosphate (R00768, EC 2.6.1.16). Catalysed by glutamine---fructose-6-phosphate transaminase (isomerizing): glmS (QMO75_03530), QMO75_11460.
- L-Glutamine => 5-Phosphoribosylamine. 5-Phosphoribosylamine + Diphosphate + L-Glutamate <=> L-Glutamine + 5-Phospho-alpha-D-ribose 1-diphosphate + H2O (R01072, EC 2.4.2.14). Catalysed by amidophosphoribosyltransferase: purF (QMO75_04360).
- (S)-1-Pyrroline-5-carboxylate <=> L-Glutamate. (S)-1-Pyrroline-5-carboxylate + NAD+ + 2 H2O <=> L-Glutamate + NADH + H+ (R00707, EC 1.2.1.88). Catalysed by RHH-type transcriptional regulator, proline utilization regulon repressor / proline dehydrogenase / delta 1-pyrroline-5-carboxylate dehydrogenase: putA (QMO75_00340).
- (S)-1-Pyrroline-5-carboxylate <=> L-Glutamate. (S)-1-Pyrroline-5-carboxylate + NADP+ + 2 H2O <=> L-Glutamate + NADPH + H+ (R00708, EC 1.2.1.88). Catalysed by RHH-type transcriptional regulator, proline utilization regulon repressor / proline dehydrogenase / delta 1-pyrroline-5-carboxylate dehydrogenase: putA.
- L-Aspartate <=> Oxaloacetate. L-Aspartate + 2-Oxoglutarate <=> Oxaloacetate + L-Glutamate (R00355, EC 2.6.1.1). Catalysed by aspartate aminotransferase: QMO75_02165.
- L-Aspartate => Oxaloacetate. L-Aspartate + H2O + Oxygen <=> Oxaloacetate + Ammonia + Hydrogen peroxide (R00357, EC 1.4.3.16). Catalysed by L-aspartate oxidase: QMO75_06615.
- L-Aspartate => Fumarate. L-Aspartate <=> Fumarate + Ammonia (R00490, EC 4.3.1.1). Catalysed by aspartate ammonia-lyase: QMO75_14170.
- L-Aspartate <=> L-Asparagine. ATP + L-Aspartate + L-Glutamine + H2O <=> AMP + Diphosphate + L-Asparagine + L-Glutamate (R00578, EC 6.3.5.4). Catalysed by asparagine synthase (glutamine-hydrolysing): asnB (QMO75_02970).
- L-Aspartate => N6-(1,2-Dicarboxyethyl)-AMP. GTP + IMP + L-Aspartate <=> GDP + Orthophosphate + N6-(1,2-Dicarboxyethyl)-AMP (R01135, EC 6.3.4.4). Catalysed by adenylosuccinate synthase: QMO75_06770.
- N6-(1,2-Dicarboxyethyl)-AMP => Fumarate. N6-(1,2-Dicarboxyethyl)-AMP <=> Fumarate + AMP (R01083, EC 4.3.2.2). Catalysed by adenylosuccinate lyase: purB (QMO75_03600).
- L-Aspartate => N-(L-Arginino)succinate. ATP + L-Citrulline + L-Aspartate <=> AMP + Diphosphate + N-(L-Arginino)succinate (R01954, EC 6.3.4.5). Catalysed by argininosuccinate synthase: QMO75_10275.
- N-(L-Arginino)succinate => Fumarate. N-(L-Arginino)succinate <=> Fumarate + L-Arginine (R01086, EC 4.3.2.1). Catalysed by argininosuccinate lyase: argH (QMO75_09655).
